L-alanine degradation via transaminase pathway in Lynx pardinus

Class: Amino-acid degradation. Proteins placed by automatic annotation (unreviewed entries).

Sub-pathway: pyruvate from L-alanine
Step 1 of 1: alanine transaminase (EC 2.6.1.2). Genes: LYPA_23C021072 (A0A485N4Y2)
  L-alanine + 2-oxoglutarate = pyruvate + L-glutamate [RHEA:19453]
